Pyridoxal 5'-phosphate biosynthesis in Zymoseptoria tritici IPO323

Class: Cofactor biosynthesis. Proteins placed by automatic annotation (unreviewed entries).

Member: pyridoxal 5'-phosphate synthase (glutamine hydrolyzing) (EC 4.3.3.6). Genes: MYCGRDRAFT_87018 (F9XI36)
  aldehydo-D-ribose 5-phosphate + D-glyceraldehyde 3-phosphate + L-glutamine = pyridoxal 5'-phosphate + L-glutamate + phosphate + 3 H2O + H(+) [RHEA:31507]
